Organism: Eubacterium maltosivorans. Proteins placed by automatic annotation (unreviewed entries).

Member: phenylacetate--CoA ligase (EC 6.2.1.30). Genes: CPZ25_004270 (A0A4P9C567), CPZ25_016755 (A0A4P9CBC2)
  2-phenylacetate + ATP + CoA = phenylacetyl-CoA + AMP + diphosphate [RHEA:20956]

Pathway: phenylacetate degradation (aromatic compound metabolism) in Eubacterium maltosivorans.
